Pyridoxal 5'-phosphate salvage in Xylophilus rhododendri

Class: Cofactor metabolism. Proteins placed by automatic annotation (unreviewed entries).

Sub-pathway: pyridoxal 5'-phosphate from pyridoxine 5'-phosphate
Step 1 of 1: pyridoxal 5'-phosphate synthase (EC 1.4.3.5). Genes: pdxH (GT347_03660, A0A857J245)
  pyridoxine 5'-phosphate + O2 = pyridoxal 5'-phosphate + H2O2 [RHEA:15149]
  pyridoxamine 5'-phosphate + O2 + H2O = pyridoxal 5'-phosphate + H2O2 + NH4(+) [RHEA:15817]
